Gut microbiome atlas model msp_1541: Fructose and mannose metabolism
Organism: unclassified Lachnospiraceae (metagenomic species pangenome msp_1541)
17 reactions.
The model file names no subsystems; reactions are grouped by the subsystem or pathway that their identifiers have in BiGG, VMH, KEGG or MetaCyc, so a group may be only a fragment of its pathway.

1. alpha-D-Glucose:NADP+ 1-oxidoreductase, EC 1.1.1.21
   NADPH + D-Glucose + H+ → NADP + Sorbitol  (cytosol)

2. D-Glucitol:NAD+ 2-oxidoreductase, EC 1.1.1.14, 1.1.1.15
   NAD + Sorbitol ⇌ NADH + H+ + D-Fructose  (cytosol)

3. Protein-N(pai)-phosphohistidine:sugar N(pai)-phosphotransferase, EC 2.7.1.69
   H+ + D-Fructose + Protein N-pros-phosphohistidine → D-fructose-1-phosphate + Protein histidine  (cytosol)

4. ATP:D-fructose-1-phosphate 6-phosphotransferase, EC 2.7.1.56
   ATP + D-fructose-1-phosphate → ADP + D-fructose-1,6-bisphosphate  (cytosol)

5. D-Fructose 1-phosphate D-glyceraldehyde-3-phosphate-lyase, EC 4.1.2.13
   D-fructose-1-phosphate → Glycerone-phosphate + D-Glyceraldehyde  (cytosol)

6. L-Rhamnulose-1-phosphate lactaldehyde-lyase, EC 4.1.2.19
   L-Rhamnulose 1-phosphate ⇌ Glycerone-phosphate + L-Lactaldehyde  (cytosol)

7. L-Rhamnose ketol-isomerase, EC 5.3.1.14
   L-Rhamnose ⇌ L-Rhamnulose  (cytosol)

8. ATP:L-rhamnulose 1-phosphotransferase, EC 2.7.1.5
   ATP + L-Rhamnulose ⇌ ADP + L-Rhamnulose 1-phosphate  (cytosol)

9. ATP:6-deoxy-L-galactose 1-phosphotransferase, EC 2.7.1.52
   ATP + L-Fucose ⇌ ADP + L-Fucose 1-phosphate  (cytosol)

10. GTP:L-fucose-1-phosphate guanylyltransferase, EC 2.7.7.30
   GTP + L-Fucose 1-phosphate ⇌ PPi + GDP-L-fucose  (cytosol)

11. ATP:L-fuculose 1-phosphotransferase, EC 2.7.1.51
   ATP + L-Fuculose → ADP + L-Fuculose1-phosphate  (cytosol)

12. ATP:D-allose 6-phosphotransferase, EC 2.7.1.55
   ATP + D-Allose → ADP + D-Allose 6-phosphate  (cytosol)

13. Protein-N(pai)-phosphohistidine:sugar N(pai)-phosphotransferase, EC 2.7.1.69
   H+ + D-Mannose + Protein N-pros-phosphohistidine → D-mannose-6-phosphate + Protein histidine  (cytosol)

14. D-Mannose 6-phosphate 1,6-phosphomutase, EC 5.4.2.8
   D-mannose-6-phosphate ⇌ D-Mannose1-phosphate  (cytosol)

15. GTP:alpha-D-mannose-1-phosphate guanylyltransferase, EC 2.7.7.13
   GTP + D-Mannose1-phosphate ⇌ PPi + GDP-mannose  (cytosol)

16. GDPmannose 4,6-hydro-lyase, EC 4.2.1.47
   GDP-mannose → H2O + GDP-4-dehydro-D-rhamnose  (cytosol)

17. GDP-L-fucose:NADP+ 4-oxidoreductase (3,5-epimerizing), EC 1.1.1.271
   NADPH + H+ + GDP-4-dehydro-D-rhamnose → NADP + GDP-L-fucose  (cytosol)